# Secondary metabolism > terpenoids > methylerythritol phosphate (MEP) pathway > 1-deoxy-d-xylulose 5-phosphate import > D-xylulose 5-phosphate transporter

Organism: Solanum lycopersicum
Source: MapMan bin assignment (MapMan store resource 539)

Genes assigned to this bin (1):
- Solyc01g081390

Identifier: 9.1.2.1.2
Parent bin: Secondary metabolism > terpenoids > methylerythritol phosphate (MEP) pathway > 1-deoxy-d-xylulose 5-phosphate import
